Organism: Tenacibaculum lutimaris. Proteins placed by automatic annotation (unreviewed entries).

Sub-pathway: L-lysine from L-alpha-aminoadipate (fungal route)
Step 3 of 3: saccharopine dehydrogenase (NAD(+), L-lysine-forming) (EC 1.5.1.7). Genes: C8N26_1231 (A0A420E387)
  L-saccharopine + NAD(+) + H2O = L-lysine + 2-oxoglutarate + NADH + H(+) [RHEA:12440]

Pathway: L-lysine biosynthesis via AAA pathway (amino-acid biosynthesis) in Tenacibaculum lutimaris.
